Drug metabolism - other enzymes in unclassified Phascolarctobacterium (metagenomic species pangenome msp_2000)
Subsystem of Gut microbiome atlas model msp_2000, a genome-scale metabolic model of unclassified Phascolarctobacterium (metagenomic species pangenome msp_2000). It holds 10 reactions.
The model file names no subsystems; reactions are grouped by the subsystem or pathway that their identifiers have in BiGG, VMH, KEGG or MetaCyc, so a group may be only a fragment of its pathway.

- NH3 + Doxifluridine → H2O + H+ + 5'-Deoxy-5-fluorocytidine in the cytosol. 5'-deoxy-5-fluorocytidine aminohydrolase (EC 3.5.4.5), no gene assigned.
- H2O + 2 H+ + 2-Fluoro-3-ureidopropionic acid → CO2 + NH3 + alpha-Fluoro-beta-alanine in the cytosol. alpha-fluoro-beta-ureidopropionic acid amidohydrolase (EC 3.5.1.6), no gene assigned.
- Ribose 1-phosphate + 5-FU ⇌ Phosphate + H+ + 5-Fluorouridine in the cytosol. 5-fluorouridine:phosphate alpha-D-ribosyltransferase (EC 2.4.2.3), no gene assigned.
- ATP + 5-Fluorouridine ⇌ ADP + 5-Fluorouridine monophosphate in the cytosol. ATP:5-fluorouridine 5'-phosphotransferase (EC 2.7.1.48), no gene assigned.
- PRPP + 5-FU → PPi + 5-Fluorouridine monophosphate in the cytosol. 5-fluorouridine monophosphate:diphosphate (EC 2.4.2.10), no gene assigned.
- PRPP + Mercaptopurine ⇌ PPi + 6-Thioinosine 5'-monophosphate in the cytosol. 6-thioinosine 5'-monophosphate:diphosphate (EC 2.4.2.8), no gene assigned.
- H2O + NAD + 6-Thioinosine 5'-monophosphate ⇌ NADH + H+ + 6-Thioxanthine 5'-monophosphate in the cytosol. 6-thioinosine 5'-monophosphate:NAD+ oxidoreductase (EC 1.1.1.205), no gene assigned.
- PRPP + 6-Methylmercaptopurine → PPi + 6-Methylthioinosine-5'-monophosphate in the cytosol. 6-methylthiopurine 5'-monophosphate ribonucleotide:diphosphate (EC 2.4.2.8), no gene assigned.
- PRPP + Thioguanine ⇌ PPi + 6-Thioguanosine monophosphate in the cytosol. 6-thioguanosine monophosphate:diphosphate (EC 2.4.2.8), no gene assigned.
- PPi + AMP + L-Glutamate + H+ + 6-Thioguanosine monophosphate → H2O + ATP + L-Glutamine + 6-Thioxanthine 5'-monophosphate in the cytosol. 6-thioxanthine 5'-monophosphate:L-glutamine amido-ligase (EC 6.3.5.2), no gene assigned.